Organism: Setaria italica
Source: MapMan bin assignment (PLAZA 5.0)

Subgroup 1 (22):
Seita.5G132200, Seita.5G246000, Seita.5G246100, Seita.5G246400, Seita.6G065700, Seita.5G416000, Seita.7G065400, Seita.8G107800, Seita.3G302300, Seita.3G063800, Seita.1G256800, Seita.3G256200, Seita.3G063700, Seita.5G291500, Seita.4G063900, Seita.7G322500, Seita.3G137800, Seita.3G137900, Seita.8G107700, Seita.9G320000, Seita.5G416100, Seita.7G322400

Subgroup 2 (1):
Seita.6G010900

Phosphatidylglycerol lipase (2):
Seita.5G229200 Seita.5G058800

MapMan bin: Lipid metabolism > lipid degradation > phospholipase activities > phospholipase A1 activities
Identifier: 5.7.2.1
Parent bin: Lipid metabolism > lipid degradation > phospholipase activities
Child terms with annotated genes: Lipid metabolism > lipid degradation > phospholipase activities > phospholipase A1 activities > phospholipase A1 (PC-PLA1) (22); Lipid metabolism > lipid degradation > phospholipase activities > phospholipase A1 activities > phospholipase A1 (PA-PLA1) (1); Lipid metabolism > lipid degradation > phospholipase activities > phospholipase A1 activities > phosphatidylglycerol lipase (PLIP1) (2)
